Organism: Candidatus Nitrosomarinus catalinensis. Proteins placed by automatic annotation (unreviewed entries).

Sub-pathway: FMN from riboflavin (CTP route)
Step 1 of 1: CTP-dependent riboflavin kinase (EC 2.7.1.161). Genes: ribK (NMSP_0389, A0A2Z2HIM1)
  riboflavin + CTP = CDP + FMN + H(+) [RHEA:25021]

Pathway: FMN biosynthesis (cofactor biosynthesis) in Candidatus Nitrosomarinus catalinensis.
